Exchange and demand reactions in unclassified Clostridiales 5 (metagenomic species pangenome msp_1302)
Subsystem of Gut microbiome atlas model msp_1302, a genome-scale metabolic model of unclassified Clostridiales 5 (metagenomic species pangenome msp_1302). It holds 131 reactions.

Boundary reactions, boundary, both ways: Cl-; Cu2+; Mg; Ca2+; H2O; H2; Fe2+; fe3; L-Alanine; L-Arginine; L-Asparagine; L-Aspartate; L-Cysteine; L-Glutamate; L-Glutamine; L-Histidine; L-Isoleucine; L-Leucine; L-Lysine; L-Methionine; L-Phenylalanine; L-Threonine; L-Tryptophan; L-Tyrosine; L-Valine; Glycine; L-Proline; Mn2+; Co2+; Folate; H+; Zn2+; L-Serine.
Boundary reactions, boundary, closed by default: Sulfate; NH3; Nitrite; O2; H2S; Amylotriose; BIOT; Cytidine; Cytosine; D-Alanine; Deoxyguanosine; Deoxyinosine; Deoxyuridine; D-Serine; GLUM; Glycerol; GSH; Guanine; Homocysteine; L-Inositol; Ornithine; PPi; XAN; 5'-Deoxyadenosine; Carnosine; Citrate; Cys-Gly; Glycolaldehyde; Maltohexaose; Methanol; N-Acetyl-D-glucosamine; PM; Putrescine; Sorbitol; Spermidine; Taurine; Thiamin; Oxidized glutathione; Adenine; Nicotinamide; 4-Hydroxybenzoate; D-Glutamate; Nitrate; Siroheme; Menaquinone 7; 2-Demethylmenaquinone 8; Menaquinone 8; Ubiquinone-8; Neu5Ac; Nicotinamide ribonucleotide; 1,2-Diacyl-sn-glycerol dioctadecanoyl; Oxalate; Arabinan; Amylose; Melitose; H2O2; NO; Sulfite; N2.
Boundary reactions, boundary, leaves the system: Biomass; Butyrate; D-Lactate; Ethanol; Formate; L-Lactate; Propionate; CO2; Acetate; Succinate; Acetaldehyde; Acetoacetate; Fumarate; indol; Isovaleric acid.
Boundary reactions, boundary, enters the system: Phosphate; D-Glucose; Adenosine; AMP; Deoxyadenosine; Deoxycytidine; D-Ribose; Heme; HYXN; Inosine; LACT; L-Arabinose; Maltose; Niacin; Pyridoxal; Riboflavin; Sucrose; Thymidine; Uracil; Uridine; PAN; D-Fructose; beta D-Galactose; Starch.